A KEGG organism pathway
Organism: Neisseria bacilliformis (Prokaryotes > Bacteria > Betaproteobacteria > Neisseria)
Projected from a reference pathway through KEGG orthologs, so not all of it need apply to this organism.

[Reaction sequence 1 (genes listed for only part of it)]
(1) UDP-N-acetyl-alpha-D-glucosamine => UDP-3-O-(3-hydroxytetradecanoyl)-N-acetylglucosamine. (3R)-3-Hydroxytetradecanoyl-[acyl-carrier protein] + UDP-N-acetyl-alpha-D-glucosamine <=> Acyl-carrier protein + UDP-3-O-(3-hydroxytetradecanoyl)-N-acetylglucosamine (R04567, EC 2.3.1.129). Catalysed by UDP-N-acetylglucosamine acyltransferase: lpxA (H3L91_03790).
(2) UDP-3-O-(3-hydroxytetradecanoyl)-N-acetylglucosamine => UDP-3-O-(3-hydroxytetradecanoyl)-D-glucosamine. UDP-3-O-(3-hydroxytetradecanoyl)-N-acetylglucosamine + H2O <=> UDP-3-O-(3-hydroxytetradecanoyl)-D-glucosamine + Acetate (R04587, EC 3.5.1.108). Catalysed by UDP-3-O-[3-hydroxymyristoyl] N-acetylglucosamine deacetylase: H3L91_00940.
(3) UDP-3-O-(3-hydroxytetradecanoyl)-D-glucosamine => UDP-2,3-bis(3-hydroxytetradecanoyl)glucosamine. UDP-3-O-(3-hydroxytetradecanoyl)-D-glucosamine + (3R)-3-Hydroxytetradecanoyl-[acyl-carrier protein] <=> UDP-2,3-bis(3-hydroxytetradecanoyl)glucosamine + Acyl-carrier protein (R04550, EC 2.3.1.191). Catalysed by UDP-3-O-[3-hydroxymyristoyl] glucosamine N-acyltransferase: lpxD (H3L91_03800).
(4) UDP-2,3-bis(3-hydroxytetradecanoyl)glucosamine => Lipid X. UDP-2,3-bis(3-hydroxytetradecanoyl)glucosamine + H2O <=> UMP + Lipid X (R04549, EC 3.6.1.54). Catalysed by UDP-2,3-diacylglucosamine hydrolase: H3L91_10420.
(5) UDP-2,3-bis(3-hydroxytetradecanoyl)glucosamine + Lipid X => Lipid A disaccharide. UDP-2,3-bis(3-hydroxytetradecanoyl)glucosamine + Lipid X <=> UDP + Lipid A disaccharide (R04606, EC 2.4.1.182). Catalysed by lipid-A-disaccharide synthase: lpxB (H3L91_10445).
(6) Lipid A disaccharide => 2,3,2'3'-Tetrakis(3-hydroxytetradecanoyl)-D-glucosaminyl-1,6-beta-D-glucosamine 1,4'-bisphosphate. ATP + Lipid A disaccharide <=> ADP + 2,3,2'3'-Tetrakis(3-hydroxytetradecanoyl)-D-glucosaminyl-1,6-beta-D-glucosamine 1,4'-bisphosphate (R04657, EC 2.7.1.130). Catalysed by tetraacyldisaccharide 4'-kinase: H3L91_07490.
(7) 2,3,2'3'-Tetrakis(3-hydroxytetradecanoyl)-D-glucosaminyl-1,6-beta-D-glucosamine 1,4'-bisphosphate => 3-Deoxy-D-manno-octulosonyl-lipid IV(A). 2,3,2'3'-Tetrakis(3-hydroxytetradecanoyl)-D-glucosaminyl-1,6-beta-D-glucosamine 1,4'-bisphosphate + CMP-3-deoxy-D-manno-octulosonate <=> 3-Deoxy-D-manno-octulosonyl-lipid IV(A) + CMP (R04658, EC 2.4.99.12). Catalysed by 3-deoxy-D-manno-octulosonic-acid transferase: waaA (H3L91_09265).
(8) 3-Deoxy-D-manno-octulosonyl-lipid IV(A) => KDO2-lipid IVA. 3-Deoxy-D-manno-octulosonyl-lipid IV(A) + CMP-3-deoxy-D-manno-octulosonate <=> KDO2-lipid IVA + CMP (R05074, EC 2.4.99.13). Catalysed by 3-deoxy-D-manno-octulosonic-acid transferase: waaA.
(9) KDO2-lipid IVA => Lauroyl-KDO2-lipid IV(A). Dodecanoyl-[acyl-carrier protein] + KDO2-lipid IVA <=> Lauroyl-KDO2-lipid IV(A) + Acyl-carrier protein (R05146, EC 2.3.1.241). Catalysed by Kdo2-lipid IVA lauroyltransferase/acyltransferase: H3L91_06395, H3L91_09175.
(10) Lauroyl-KDO2-lipid IV(A) => KDO2-lipid A. Reaction R05075. No gene is listed for this step.

[Further reactions]
* Octadecanoyl-[acyl-carrier protein] + H. pylori KDO2-lipid IVA <=> Stearoyl-KDO2-lipid IVA + Acyl-carrier protein (R12193, EC 2.3.1.-). Catalysed by Kdo2-lipid IVA lauroyltransferase/acyltransferase: H3L91_06395, H3L91_09175.
* 3-Deoxy-D-manno-octulosonyl-lipid IV(A) + CMP-3-deoxy-D-manno-octulosonate <=> Di[3-deoxy-D-manno-octulosonyl]-lipid IV(A) + CMP (R06285, EC 2.4.99.13). Catalysed by 3-deoxy-D-manno-octulosonic-acid transferase: waaA.

[Other genes on the map]
* waaC (H3L91_00920): lipopolysaccharide heptosyltransferase I [K02841; EC 2.4.99.23]
* waaF (H3L91_04650): lipopolysaccharide heptosyltransferase II [K02843; EC 2.4.99.24]

The pathway described above: Lipopolysaccharide biosynthesis - Neisseria bacilliformis
KEGG pathway nbc00540
Class: Metabolism > Glycan biosynthesis and metabolism
